# Taurine and hypotaurine metabolism - Plectropomus leopardus (leopard coralgrouper)
KEGG pathway plep00430
Organism: Plectropomus leopardus (leopard coralgrouper) (Eukaryotes > Animals > Fishes > other Teleostei)
The steps and any description are KEGG's general ones. This genome's genes are matched to them by orthology.
Class: Metabolism > Metabolism of other amino acids

Reactions
- L-Cysteine => 3-Sulfino-L-alanine. L-Cysteine + Oxygen <=> 3-Sulfino-L-alanine (R00893, EC 1.13.11.20). Catalysed by cysteine dioxygenase: cdo1 (121944996).
- L-Cysteate => Taurine. L-Cysteate <=> Taurine + CO2 (R01682, EC 4.1.1.15, 4.1.1.29). Catalysed by glutamate decarboxylase: 121948939, gad2 (121960547), gad3 (121950983), 121951506; sulfinoalanine decarboxylase / aspartate 1-decarboxylase: csad (121946811).
- Taurine => 5-L-Glutamyl-taurine. (5-L-Glutamyl)-peptide + Taurine <=> Peptide + 5-L-Glutamyl-taurine (R01687, EC 2.3.2.2). Catalysed by gamma-glutamyltranspeptidase / glutathione hydrolase: ggt7 (121947342), 121953615, 121938909; gamma-glutamyltranspeptidase / glutathione hydrolase / leukotriene-C4 hydrolase: ggt1b (121959821), ggt5b (121960003), ggt5a (121944438), ggt1a (121944628).
- Taurine => Taurocholate. Choloyl-CoA + Taurine <=> CoA + Taurocholate (R03720, EC 2.3.1.65). Catalysed by bile acid-CoA:amino acid N-acyltransferase: 121953471, 121953523.
- 3-Sulfino-L-alanine => Hypotaurine. 3-Sulfino-L-alanine <=> Hypotaurine + CO2 (R02466, EC 4.1.1.15, 4.1.1.29). Catalysed by glutamate decarboxylase: 121948939, gad2, gad3, 121951506; sulfinoalanine decarboxylase / aspartate 1-decarboxylase: csad.
- Hypotaurine => Taurine. Hypotaurine + NADPH + H+ + Oxygen <=> Taurine + NADP+ + H2O (R12959, EC 1.8.1.-). Catalysed by dimethylaniline monooxygenase (N-oxide forming) / hypotaurine monooxygenase: fmo5 (121941122), 121941243, 121941396, 121937726, 121939232.
- Cysteamine => Hypotaurine. Cysteamine + Oxygen <=> Hypotaurine (R02467, EC 1.13.11.19). Catalysed by cysteamine dioxygenase: adoa (121958737), adob (121954598).

Compounds on the reference map, across all species
Pyruvate; Acetyl-CoA; L-Glutamate; 2-Oxoglutarate; Acetate; L-Alanine; Acetaldehyde; Sulfite; L-Cysteine; Acetyl phosphate; Taurine; L-Cysteate; Hypotaurine; Sulfoacetaldehyde; 3-Sulfino-L-alanine; Cysteamine; Taurocyamine; N-Phosphotaurocyamine; Taurocholate; 2-Hydroxyethanesulfonate; 5-L-Glutamyl-taurine; Aminoacetaldehyde; Sulfoacetate; Sulfoacetyl-CoA

Related pathways
- Cysteine and methionine metabolism; Glutathione metabolism; Pyruvate metabolism; Sulfur metabolism
